Cytoskeleton organisation > microtubular network > microtubule Tubulin heterodimer formation > gamma-Tubulin Ring Complex (gamma-TuRC) > regulatory component GCP-WD/NEDD1
Coffea canephora, MapMan bin assignment (PLAZA 5.0)

Identifier: 20.1.2.1.7
Parent bin: Cytoskeleton organisation > microtubular network > microtubule Tubulin heterodimer formation > gamma-Tubulin Ring Complex (gamma-TuRC)

Genes assigned to this bin (1):
- Cc02_g07290
